Organism: Shewanella piezotolerans WP3. Proteins placed by automatic annotation (unreviewed entries).

Sub-pathway: D-glyceraldehyde 3-phosphate and glycerone phosphate from D-glucose
Step 4 of 4: fructose-bisphosphate aldolase (EC 4.1.2.13). Genes: swp_4241 (B8CU39)
  beta-D-fructose 1,6-bisphosphate = D-glyceraldehyde 3-phosphate + dihydroxyacetone phosphate [RHEA:14729]

Sub-pathway: pyruvate from D-glyceraldehyde 3-phosphate
Step 3 of 5: phosphoglycerate mutase (2,3-diphosphoglycerate-dependent) (EC 5.4.2.11); phosphoglycerate mutase (2,3-diphosphoglycerate-independent) (EC 5.4.2.12). Genes: gpmI (swp_0077, B8CGT0)
  (2R)-2-phosphoglycerate = (2R)-3-phosphoglycerate [RHEA:15901]
Step 5 of 5: pyruvate kinase (EC 2.7.1.40). Genes: swp_2388 (B8CM74)
  pyruvate + ATP = phosphoenolpyruvate + ADP + H(+) [RHEA:18157]

Pathway: glycolysis (carbohydrate degradation) in Shewanella piezotolerans WP3.
